Pentose phosphate pathway in Fictibacillus aquaticus

Class: Carbohydrate degradation. Proteins placed by automatic annotation (unreviewed entries).

Sub-pathway: D-glyceraldehyde 3-phosphate and beta-D-fructose 6-phosphate from D-ribose 5-phosphate and D-xylulose 5-phosphate (non-oxidative stage)
Step 2 of 3: transaldolase (EC 2.2.1.2). Genes: fsa (CGZ90_12070, A0A235F7X4)
  D-sedoheptulose 7-phosphate + D-glyceraldehyde 3-phosphate = D-erythrose 4-phosphate + beta-D-fructose 6-phosphate [RHEA:17053]

Sub-pathway: D-ribulose 5-phosphate from D-glucose 6-phosphate (oxidative stage)
Step 1 of 3: glucose-6-phosphate dehydrogenase (NADP(+)) (EC 1.1.1.49); glucose-6-phosphate dehydrogenase [NAD(P)(+)] (EC 1.1.1.363). Genes: zwf (CGZ90_02110, A0A235FCN9)
  D-glucose 6-phosphate + NADP(+) = 6-phospho-D-glucono-1,5-lactone + NADPH + H(+) [RHEA:15841]
